# Nucleotide metabolism > deoxynucleotides > biosynthesis > ribonucleoside-diphosphate reductase heterodimer

Organism: Avicennia marina
Source: MapMan bin assignment (PLAZA 5.0)

Nucleotide metabolism > deoxynucleotides > biosynthesis > ribonucleoside-diphosphate reductase heterodimer > large subunit (2):
MSTRG.23293, MSTRG.2516

Nucleotide metabolism > deoxynucleotides > biosynthesis > ribonucleoside-diphosphate reductase heterodimer > small subunit (2):
- MSTRG.24097
- MSTRG.24758

Identifier: 6.3.1.1
Parent bin: Nucleotide metabolism > deoxynucleotides > biosynthesis
Child terms with annotated genes: Nucleotide metabolism > deoxynucleotides > biosynthesis > ribonucleoside-diphosphate reductase heterodimer > large subunit (2); Nucleotide metabolism > deoxynucleotides > biosynthesis > ribonucleoside-diphosphate reductase heterodimer > small subunit (2)
